Pathway: Hematopoietic cell lineage - Phascolarctos cinereus (koala)
KEGG pathway pcw04640
Organism: Phascolarctos cinereus (koala) (Eukaryotes > Animals > Mammals > other Metatheria)
Derived from the reference map by orthology, which does not show that the pathway is active here.
Class: Organismal Systems > Immune system

[Genes]
DNTT (110215362): LOW QUALITY PROTEIN: DNA nucleotidylexotransferase [K00977; EC 2.7.7.31]
CD38 (110212844): ADP-ribosyl cyclase/cyclic ADP-ribose hydrolase 1 isoform X1 [K01242; EC 3.2.2.6, 2.4.99.20]
MME (110210116): neprilysin isoform X1 [K01389; EC 3.4.24.11]
TNF (110199397): tumor necrosis factor [K03156]
110204167: zona pellucida sperm-binding protein 3 receptor-like [K04006]
CD55 (110219629): complement decay-accelerating factor isoform X1 [K04006]
CD59 (110192626): CD59 glycoprotein [K04008]
110203606: LOW QUALITY PROTEIN: complement component receptor 1-like protein [K04012]
CR2 (110219631): LOW QUALITY PROTEIN: complement receptor type 2 [K04012]
IL1A (110192428): interleukin-1 alpha [K04383]
IL1R1 (110209396): interleukin-1 receptor type 1 isoform X1 [K04386]
IL1R2 (110209394): interleukin-1 receptor type 2 isoform X1 [K04387]
CD14 (110220949): monocyte differentiation antigen CD14 [K04391]
IL1B (110192539): interleukin-1 beta [K04519]
IL3RA (110212842): interleukin-3 receptor subunit alpha [K04737]
IL6R (110211977): interleukin-6 receptor subunit alpha [K05055]
IL11RA (110194547): interleukin-11 receptor subunit alpha isoform X1 [K05056]
CSF3R (110206350): LOW QUALITY PROTEIN: granulocyte colony-stimulating factor receptor [K05061]
CSF2RA (110212746): granulocyte-macrophage colony-stimulating factor receptor subunit alpha isoform X1 [K05066]
IL5RA (110195632): interleukin-5 receptor subunit alpha isoform X1 [K05067]
IL2RA (110198993): interleukin-2 receptor subunit alpha isoform X1 [K05068]
IL4R (110221658): interleukin-4 receptor subunit alpha isoform X1 [K05071]
IL7R (110214720): interleukin-7 receptor subunit alpha [K05072]
110221831: LOW QUALITY PROTEIN: interleukin-9 receptor-like [K05073]
EPOR (110214315): erythropoietin receptor isoform X1 [K05079]
CSF1R (110192877): macrophage colony-stimulating factor 1 receptor [K05090; EC 2.7.10.1]
KIT (110200157): mast/stem cell growth factor receptor Kit isoform X1 [K05091; EC 2.7.10.1]
FLT3 (110215617): receptor-type tyrosine-protein kinase FLT3 isoform X1 [K05092; EC 2.7.10.1]
IL6 (110213115): interleukin-6 [K05405]
IL11 (110220139): interleukin-11 isoform X1 [K05417]
CSF3 (110215806): granulocyte colony-stimulating factor [K05423]
CSF2 (110211657): granulocyte-macrophage colony-stimulating factor-like [K05427]
IL5 (110211821): interleukin-5 [K05428]
IL4 (110211817): interleukin-4 [K05430]
IL7 (110199192): interleukin-7 isoform X1 [K05431]
EPO (110202831): erythropoietin [K05437]
CSF1 (110218309): macrophage colony-stimulating factor 1 isoform X1 [K05453]
FLT3LG (110219700): fms-related tyrosine kinase 3 ligand isoform X1 [K05454]
KITLG (110213181): kit ligand isoform X1 [K05461]
CD44 (110192604): CD44 antigen isoform X1 [K06256]
CD36 (110206956): platelet glycoprotein 4 [K06259]
GP1BA (110194466): platelet glycoprotein Ib alpha chain [K06261]
GP1BB (110215222): platelet glycoprotein Ib beta chain [K06262]
GP9 (110204958): platelet glycoprotein IX isoform X1 [K06263]
110201874: antigen-presenting glycoprotein CD1d-like isoform X1 [K06448]
CD2 (110219389): T-cell surface antigen CD2 isoform X1 [K06449]
CD3D (110207189): T-cell surface glycoprotein CD3 delta chain [K06450]
CD3E (110207187): T-cell surface glycoprotein CD3 epsilon chain [K06451]
CD3G (110207190): T-cell surface glycoprotein CD3 gamma chain isoform X1 [K06452]
CD4 (110213788): T-cell surface glycoprotein CD4 [K06454]
CD5 (110200705): T-cell surface glycoprotein CD5 [K06455]
CD7 (110218261): T-cell antigen CD7 isoform X1 [K06457]
CD8A (110196316): T-cell surface glycoprotein CD8 alpha chain [K06458]
CD8B (110196317): T-cell surface glycoprotein CD8 beta chain [K06459]
CD9 (110213841): CD9 antigen [K06460]
LOC110220501 (110220501): integrin alpha-M-like isoform X1 [K06461]
CD19 (110221859): B-lymphocyte antigen CD19 [K06465]
MS4A1 (110200701): B-lymphocyte antigen CD20 isoform X1 [K06466]
CD22 (110201393): B-cell receptor CD22 isoform X1 [K06467]
FCER2 (110202110): low affinity immunoglobulin epsilon Fc receptor isoform X1 [K06468]
110219801: myeloid cell surface antigen CD33-like isoform X1 [K06473]
110220248: myeloid cell surface antigen CD33-like [K06473]
CD34 (110222692): hematopoietic progenitor cell antigen CD34 isoform X1 [K06474]
CD37 (110219931): leukocyte antigen CD37 [K06475]
ITGA2B (110215866): integrin alpha-IIb isoform X1 [K06476]
ITGA1 (110215414): integrin alpha-1 isoform X1 [K06480]
ITGA2 (110215432): integrin alpha-2 isoform X1 [K06481]
ITGA3 (110215841): integrin alpha-3 [K06482]
ITGA4 (110221680): integrin alpha-4 [K06483]
ITGA5 (110194038): integrin alpha-5 [K06484]
ITGA6 (110211575): integrin alpha-6 isoform X1 [K06485]
ITGB3 (110215904): integrin beta-3 [K06493]
TFRC (110208163): transferrin receptor protein 1 [K06503]
110210772: glycophorin-A-like [K06575]
110199338: rano class II histocompatibility antigen, A beta chain-like isoform X1 [K06752]
110199339: HLA class II histocompatibility antigen, DQ beta 2 chain-like [K06752]
110199388: H-2 class II histocompatibility antigen, A-R alpha chain-like [K06752]
110199389: mamu class II histocompatibility antigen, DR alpha chain-like [K06752]
110199403: rano class II histocompatibility antigen, A beta chain-like [K06752]
110199459: HLA class II histocompatibility antigen, DM beta chain isoform X1 [K06752]
110199460: HLA class II histocompatibility antigen, DM alpha chain isoform X1 [K06752]
110201282: H-2 class II histocompatibility antigen, E-S beta chain-like [K06752]
110203296: DLA class II histocompatibility antigen, DR-1 beta chain-like [K06752]
110204537: DLA class II histocompatibility antigen, DR-1 beta chain-like [K06752]
THPO (110221303): thrombopoietin isoform X1 [K06854]
LOC110214297 (110214297): immunoglobulin heavy chain [K06856]
LOC110214304 (110214304): immunoglobulin heavy chain [K06856]
ANPEP (110193396): aminopeptidase N [K11140; EC 3.4.11.2]
